Organism: Helicobacter canadensis MIT 98-5491
Category: Metabolite Pathway / Metabolic
Propagated by homology from SMP0002097

Genes in the diagram
HCAN_1408, speE, pfs

Compounds and other labels in the diagram
5'-S-methyl-5'-thioadenosine; 5-Methylthioribose; Adenine; Carbon dioxide; Hydrogen Ion; Putrescine; S-Adenosylmethioninamine; S-Adenosylmethionine; Spermidine; Water

Summary
Spermidine metabolism starts with S-adenosyl-L-methionine reacting with a hydrogen ion through a adenosylmethionine decarboxylase resulting in the release of a carbon dioxide and a S-adenosyl 3-(methylthio)propylamine. The later compound in turn reacts with putrescine resulting in the release of a hydrogen ion, a spermidine and a S-methyl-5'-thioadenosine. S-methyl-5'-thioadenosine in turn reacts with a water molecule through a 5-methylthioadenosine nucleosidase resulting in the release of a adenine and a S-methyl-5-thio-D-ribose which in in turn is released into the environment.

Pathway: Spermidine Biosynthesis and Metabolism (SMP0502479)